Pyrimidine metabolism - Coprococcus sp. ART55/1
KEGG pathway coo00240
Organism: Coprococcus sp. ART55/1 (Prokaryotes > Bacteria > Clostridia > Coprococcus)
The steps and any description are KEGG's general ones. This genome's genes are matched to them by orthology.
Class: Metabolism > Nucleotide metabolism

De novo pyrimidine biosynthesis, glutamine (+ PRPP) => UMP (module M00051, partly present)
(1) L-Glutamine => Carbamoyl phosphate. 2 ATP + L-Glutamine + HCO3- + H2O <=> 2 ADP + Orthophosphate + L-Glutamate + Carbamoyl phosphate (R00575, EC 6.3.5.5). Catalysed by carbamoyl-phosphate synthase large subunit: CCU_27910; carbamoyl-phosphate synthase small subunit: CCU_27920.
(2) Carbamoyl phosphate => N-Carbamoyl-L-aspartate. Carbamoyl phosphate + L-Aspartate <=> Orthophosphate + N-Carbamoyl-L-aspartate (R01397, EC 2.1.3.2). Catalysed by aspartate carbamoyltransferase catalytic subunit: CCU_17940; aspartate carbamoyltransferase regulatory subunit: CCU_17950.
(3) N-Carbamoyl-L-aspartate <=> (S)-Dihydroorotate. (S)-Dihydroorotate + H2O <=> N-Carbamoyl-L-aspartate (R01993, EC 3.5.2.3). Catalysed by dihydroorotase: CCU_24160, CCU_24170.
(4) (S)-Dihydroorotate <=> Orotate. (S)-Dihydroorotate + NAD+ <=> Orotate + H+ + NADH (R01869, EC 1.3.1.14). Catalysed by dihydroorotate dehydrogenase (NAD+) catalytic subunit: CCU_24020.
(5) Orotate + 5-Phospho-alpha-D-ribose 1-diphosphate <=> Orotidine 5'-phosphate. Reaction R01870. No gene is listed for this step.
(6) Orotidine 5'-phosphate => UMP. Orotidine 5'-phosphate <=> UMP + CO2 (R00965, EC 4.1.1.23). Catalysed by orotidine-5'-phosphate decarboxylase: CCU_24050.

Pyrimidine ribonucleotide biosynthesis, UMP => UDP/UTP,CDP/CTP (module M00052, partly present)
(1) UMP <=> UDP. ATP + UMP <=> ADP + UDP (R00158, EC 2.7.4.22). Catalysed by uridylate kinase: CCU_24720.
(2) UDP <=> UTP. Reaction R00156. No gene is listed for this step.
(3) UTP => CTP. ATP + UTP + Ammonia <=> ADP + Orthophosphate + CTP (R00571, EC 6.3.4.2). Catalysed by CTP synthase: CCU_05080. Alternatively: ATP + UTP + L-Glutamine + H2O <=> ADP + Orthophosphate + CTP + L-Glutamate (R00573, EC 6.3.4.2). Catalysed by CTP synthase: CCU_05080.
(4) CTP <=> CDP. Reaction R00570. No gene is listed for this step.

Pyrimidine deoxyribonucleotide biosynthesis, UDP => dTTP (module M00938, partly present)
(1) UDP => dUDP. Reaction R02018. No gene is listed for this step.
(2) dUDP <=> dUTP. Reaction R02331. No gene is listed for this step.
(3) dUTP => dUMP. dUTP + H2O <=> dUMP + Diphosphate (R02100, EC 3.6.1.23). Catalysed by dUTP diphosphatase: CCU_08950.
(4) dUMP => dTMP. dUMP + 5,10-Methylenetetrahydrofolate <=> Dihydrofolate + dTMP (R02101, EC 2.1.1.45). Catalysed by thymidylate synthase: CCU_27860.
(5) dTMP => dTDP. ATP + dTMP <=> ADP + dTDP (R02094, EC 2.7.4.9). Catalysed by dTMP kinase: CCU_18680.
(6) dTDP <=> dTTP. Reaction R02093. No gene is listed for this step.

Further reactions
Uracil => UMP. UMP + Diphosphate <=> Uracil + 5-Phospho-alpha-D-ribose 1-diphosphate (R00966, EC 2.4.2.9). Catalysed by uracil phosphoribosyltransferase: CCU_08640.
Uridine => UMP. ATP + Uridine <=> ADP + UMP (R00964, EC 2.7.1.48). Catalysed by uridine kinase: CCU_12690.
Uridine => UMP. UTP + Uridine <=> UDP + UMP (R00967). Catalysed by uridine kinase: CCU_12690.
Uridine => UMP. GTP + Uridine <=> GDP + UMP (R00968, EC 2.7.1.48). Catalysed by uridine kinase: CCU_12690.
Uridine => UMP. ITP + Uridine <=> IDP + UMP (R00970). Catalysed by uridine kinase: CCU_12690.
Uridine <=> Uracil. Uridine + Orthophosphate <=> Uracil + alpha-D-Ribose 1-phosphate (R01876, EC 2.4.2.3). Catalysed by uridine phosphorylase: CCU_20730.
Uridine => UMP. dGTP + Uridine <=> dGDP + UMP (R01880). Catalysed by uridine kinase: CCU_12690.
Uridine => UMP. dTTP + Uridine <=> dTDP + UMP (R02097). Catalysed by uridine kinase: CCU_12690.
Uridine => UMP. dCTP + Uridine <=> dCDP + UMP (R02327). Catalysed by uridine kinase: CCU_12690.
Uridine => UMP. dUTP + Uridine <=> dUDP + UMP (R02332). Catalysed by uridine kinase: CCU_12690.
dUMP => dUDP. ATP + dUMP <=> ADP + dUDP (R02098, EC 2.7.4.9). Catalysed by dTMP kinase: CCU_18680.
Deoxyuridine <=> Uracil. Deoxyuridine + Orthophosphate <=> Uracil + 2-Deoxy-D-ribose 1-phosphate (R02484, EC 2.4.2.3). Catalysed by uridine phosphorylase: CCU_20730.
dTTP => dTMP. dTTP + H2O <=> dTMP + Diphosphate (R11323, EC 3.6.1.-). Catalysed by nucleoside triphosphate pyrophosphatase: CCU_20310.
UTP => UMP. UTP + H2O <=> UMP + Diphosphate (R00662, EC 3.6.1.-). Catalysed by nucleoside triphosphate pyrophosphatase: CCU_20310.
UTP => dUTP. UTP + Formate <=> dUTP + CO2 + H2O (R11635, EC 1.1.98.6). Catalysed by ribonucleoside-triphosphate reductase (formate): CCU_08970.
CTP => CMP. CTP + H2O <=> CMP + Diphosphate (R00515, EC 3.6.1.-). Catalysed by nucleoside triphosphate pyrophosphatase: CCU_20310.
Cytidine => CMP. ATP + Cytidine <=> ADP + CMP (R00513, EC 2.7.1.48). Catalysed by uridine kinase: CCU_12690.
Cytidine => CMP. UTP + Cytidine <=> UDP + CMP (R00516). Catalysed by uridine kinase: CCU_12690.
CMP <=> CDP. ATP + CMP <=> ADP + CDP (R00512, EC 2.7.4.25). Catalysed by CMP/dCMP kinase: CCU_26590.
dCMP => dUMP. dCMP + H2O <=> dUMP + Ammonia (R01663, EC 3.5.4.12). Catalysed by dCMP deaminase: CCU_11370.
dCMP <=> dCDP. ATP + dCMP <=> ADP + dCDP (R01665, EC 2.7.4.25). Catalysed by CMP/dCMP kinase: CCU_26590.
Deoxycytidine => Deoxyuridine. Deoxycytidine + H2O <=> Deoxyuridine + Ammonia (R02485, EC 3.5.4.5). Catalysed by cytidine deaminase: CCU_15530.
Cytidine => CMP. GTP + Cytidine <=> GDP + CMP (R00517, EC 2.7.1.48). Catalysed by uridine kinase: CCU_12690.
Cytidine => CMP. dATP + Cytidine <=> dADP + CMP (R01548). Catalysed by uridine kinase: CCU_12690.
Cytidine => Uridine. Cytidine + H2O <=> Uridine + Ammonia (R01878, EC 3.5.4.5). Catalysed by cytidine deaminase: CCU_15530.
Cytidine => CMP. dGTP + Cytidine <=> dGDP + CMP (R02091). Catalysed by uridine kinase: CCU_12690.
Cytidine => CMP. dCTP + Cytidine <=> dCDP + CMP (R02371). Catalysed by uridine kinase: CCU_12690.
Cytidine => CMP. dUTP + Cytidine <=> dUDP + CMP (R02372). Catalysed by uridine kinase: CCU_12690.
CTP => dCTP. CTP + Formate <=> dCTP + CO2 + H2O (R11636, EC 1.1.98.6). Catalysed by ribonucleoside-triphosphate reductase (formate): CCU_08970.
